A KEGG organism pathway
Organism: Methylomarinum roseum (Prokaryotes > Bacteria > other Gammaproteobacteria > Methylomarinum)
Genes are placed on KEGG's reference pathway by orthology. The organism may not use every step.

Reaction sequence 1 (genes listed for only part of it)
1. GTP => Formamidopyrimidine nucleoside triphosphate. GTP + H2O <=> Formamidopyrimidine nucleoside triphosphate (R00428, EC 3.5.4.16). Catalysed by GTP cyclohydrolase IA: folE (Q9L42_015585).
2. Formamidopyrimidine nucleoside triphosphate => 2,5-Diaminopyrimidine nucleoside triphosphate. Formamidopyrimidine nucleoside triphosphate + H2O <=> 2,5-Diaminopyrimidine nucleoside triphosphate + Formate (R05046, EC 3.5.4.16). Catalysed by GTP cyclohydrolase IA: folE.
3. 2,5-Diaminopyrimidine nucleoside triphosphate <=> 2,5-Diamino-6-(5'-triphosphoryl-3',4'-trihydroxy-2'-oxopentyl)-amino-4-oxopyrimidine (R05048, EC 3.5.4.16). Catalysed by GTP cyclohydrolase IA: folE.
4. 2,5-Diamino-6-(5'-triphosphoryl-3',4'-trihydroxy-2'-oxopentyl)-amino-4-oxopyrimidine => 7,8-Dihydroneopterin 3'-triphosphate. 7,8-Dihydroneopterin 3'-triphosphate + H2O <=> 2,5-Diamino-6-(5'-triphosphoryl-3',4'-trihydroxy-2'-oxopentyl)-amino-4-oxopyrimidine (R04639, EC 3.5.4.16). Catalysed by GTP cyclohydrolase IA: folE.
5. 7,8-Dihydroneopterin 3'-triphosphate => Dihydroneopterin phosphate. Reaction R04638. No gene is listed for this step.
6. Dihydroneopterin phosphate => 7,8-Dihydroneopterin. Reaction R04621. No gene is listed for this step.
* Alternative to steps 5-6: 7,8-Dihydroneopterin 3'-triphosphate => 7,8-Dihydroneopterin. 7,8-Dihydroneopterin 3'-triphosphate + 3 H2O <=> 7,8-Dihydroneopterin + 3 Orthophosphate (R04620, EC 3.1.3.1). Catalysed by alkaline phosphatase: Q9L42_012370.
7. 7,8-Dihydroneopterin => 6-(Hydroxymethyl)-7,8-dihydropterin. 7,8-Dihydroneopterin <=> Glycolaldehyde + 6-(Hydroxymethyl)-7,8-dihydropterin (R03504, EC 4.1.2.25). Catalysed by 7,8-dihydroneopterin aldolase/epimerase/oxygenase: folB (Q9L42_004855).
8. 6-(Hydroxymethyl)-7,8-dihydropterin => 6-Hydroxymethyl-7,8-dihydropterin diphosphate. ATP + 6-(Hydroxymethyl)-7,8-dihydropterin <=> AMP + 6-Hydroxymethyl-7,8-dihydropterin diphosphate (R03503, EC 2.7.6.3). Catalysed by 2-amino-4-hydroxy-6-hydroxymethyldihydropteridine diphosphokinase: folK (Q9L42_004850), folK (Q9L42_006800).
9. From the product of step 7: 6-(Hydroxymethyl)-7,8-dihydropterin => Dihydropteroate. 6-(Hydroxymethyl)-7,8-dihydropterin + 4-Aminobenzoate <=> Dihydropteroate + H2O (R03066, EC 2.5.1.15). Catalysed by dihydropteroate synthase: folP (Q9L42_015775).
10. From the product of step 8: 6-Hydroxymethyl-7,8-dihydropterin diphosphate => Dihydropteroate. 6-Hydroxymethyl-7,8-dihydropterin diphosphate + 4-Aminobenzoate <=> Diphosphate + Dihydropteroate (R03067, EC 2.5.1.15). Catalysed by dihydropteroate synthase: folP.
11. Dihydropteroate => Dihydrofolate. ATP + Dihydropteroate + L-Glutamate <=> ADP + Orthophosphate + Dihydrofolate (R02237, EC 6.3.2.12, 6.3.2.17). Catalysed by dihydrofolate synthase / folylpolyglutamate synthase: folC (Q9L42_011685).
12. Dihydrofolate <=> Tetrahydrofolate. Tetrahydrofolate + NAD+ <=> Dihydrofolate + NADH + H+ (R00936, EC 1.5.1.3). Catalysed by dihydrofolate reductase: folA (Q9L42_003545). Alternatively: Tetrahydrofolate + NADP+ <=> Dihydrofolate + NADPH + H+ (R00939, EC 1.5.1.3). Catalysed by dihydrofolate reductase: folA.

Reaction sequence 2
1. GTP => Formamidopyrimidine nucleoside triphosphate. Reaction R00428 (folE), as in step 1 of reaction sequence 1.
2. Formamidopyrimidine nucleoside triphosphate => 2,5-Diaminopyrimidine nucleoside triphosphate. Reaction R05046 (folE), as in step 2 of reaction sequence 1.
3. 2,5-Diaminopyrimidine nucleoside triphosphate => 2,5-Diamino-6-(5'-triphosphoryl-3',4'-trihydroxy-2'-oxopentyl)-amino-4-oxopyrimidine. Reaction R05048 (folE), as in step 3 of reaction sequence 1.
4. 2,5-Diamino-6-(5'-triphosphoryl-3',4'-trihydroxy-2'-oxopentyl)-amino-4-oxopyrimidine => 7,8-Dihydroneopterin 3'-triphosphate. Reaction R04639 (folE), as in step 4 of reaction sequence 1.
5. 7,8-Dihydroneopterin 3'-triphosphate => 6-Carboxy-5,6,7,8-tetrahydropterin. 7,8-Dihydroneopterin 3'-triphosphate + H2O <=> 6-Carboxy-5,6,7,8-tetrahydropterin + Acetaldehyde + Triphosphate (R09959, EC 4.1.2.50). Catalysed by 6-pyruvoyltetrahydropterin/6-carboxytetrahydropterin synthase: Q9L42_007940.
6. 6-Carboxy-5,6,7,8-tetrahydropterin => 7-Carboxy-7-carbaguanine. 6-Carboxy-5,6,7,8-tetrahydropterin <=> 7-Carboxy-7-carbaguanine + Ammonia (R10002, EC 4.3.99.3). Catalysed by 7-carboxy-7-deazaguanine synthase: queE (Q9L42_019555).
7. 7-Carboxy-7-carbaguanine => 7-Cyano-7-carbaguanine. 2 ATP + Ammonia + 7-Carboxy-7-carbaguanine <=> 2 AMP + 2 Diphosphate + 7-Cyano-7-carbaguanine (R09978, EC 6.3.4.20). Catalysed by 7-cyano-7-deazaguanine synthase: queC (Q9L42_019550).
8. 7-Cyano-7-carbaguanine => 7-Aminomethyl-7-carbaguanine. 7-Aminomethyl-7-carbaguanine + 2 NADP+ <=> 7-Cyano-7-carbaguanine + 2 NADPH + 2 H+ (R07605, EC 1.7.1.13). Catalysed by 7-cyano-7-deazaguanine reductase: queF (Q9L42_016580).

Reaction sequence 3
1. GTP => (8S)-3',8-Cyclo-7,8-dihydroguanosine 5'-triphosphate. GTP + S-Adenosyl-L-methionine + Reduced acceptor <=> (8S)-3',8-Cyclo-7,8-dihydroguanosine 5'-triphosphate + 5'-Deoxyadenosine + L-Methionine + Acceptor (R09394, EC 4.1.99.22). Catalysed by GTP 3',8-cyclase: moaA (Q9L42_009020).
2. (8S)-3',8-Cyclo-7,8-dihydroguanosine 5'-triphosphate => Precursor Z. (8S)-3',8-Cyclo-7,8-dihydroguanosine 5'-triphosphate + H2O <=> Precursor Z + Diphosphate (R11372, EC 4.6.1.17). Catalysed by cyclic pyranopterin monophosphate synthase: moaC (Q9L42_008900).
3. Precursor Z => Molybdopterin. Precursor Z + 2 Thiocarboxy-[sulfur-carrier protein] <=> Molybdopterin + 2 Sulfur-carrier protein (R09395, EC 2.8.1.12). Catalysed by molybdopterin synthase catalytic subunit: Q9L42_008910.
4. Molybdopterin => Adenylated molybdopterin. ATP + Molybdopterin <=> Diphosphate + Adenylated molybdopterin (R09726, EC 2.7.7.75). Catalysed by molybdopterin adenylyltransferase: moaB (Q9L42_006200).
5. Adenylated molybdopterin => Molybdoenzyme molybdenum cofactor. Adenylated molybdopterin + Molybdate <=> Molybdoenzyme molybdenum cofactor + AMP + H2O (R09735, EC 2.10.1.1). Catalysed by molybdopterin molybdotransferase: glp (Q9L42_011570), glp (Q9L42_012035).

Further reactions
* GTP => 2,5-Diamino-6-(5-phospho-D-ribosylamino)pyrimidin-4(3H)-one. GTP + 4 H2O <=> Formate + 2,5-Diamino-6-(5-phospho-D-ribosylamino)pyrimidin-4(3H)-one + 2 Orthophosphate (R00425, EC 3.5.4.25). Catalysed by GTP cyclohydrolase II: ribA (Q9L42_003245); 3,4-dihydroxy 2-butanone 4-phosphate synthase / GTP cyclohydrolase II: ribBA (Q9L42_011745).
* 7,8-Dihydroneopterin 3'-triphosphate => 6-Pyruvoyltetrahydropterin. 7,8-Dihydroneopterin 3'-triphosphate <=> 6-Pyruvoyltetrahydropterin + Triphosphate (R04286, EC 4.2.3.12). Catalysed by 6-pyruvoyltetrahydropterin/6-carboxytetrahydropterin synthase: Q9L42_007940.
* 7,8-Dihydroneopterin => 7,8-Dihydroxanthopterin. 7,8-Dihydroneopterin + Oxygen <=> 7,8-Dihydroxanthopterin + Formate + Glycolaldehyde (R11037, EC 1.13.11.81). Catalysed by 7,8-dihydroneopterin aldolase/epimerase/oxygenase: folB.
* 7,8-Dihydroneopterin <=> 7,8-Dihydromonapterin (R11073, EC 5.1.99.8). Catalysed by 7,8-dihydroneopterin aldolase/epimerase/oxygenase: folB.
* Dihydrofolate <=> Folate. Dihydrofolate + NAD+ <=> Folate + NADH + H+ (R02235, EC 1.5.1.3). Catalysed by dihydrofolate reductase: folA.
* Folate => Tetrahydrofolate. Tetrahydrofolate + 2 NAD+ <=> Folate + 2 NADH + 2 H+ (R00937, EC 1.5.1.3). Catalysed by dihydrofolate reductase: folA.
* Tetrahydrofolate <=> THF-L-glutamate. ATP + Tetrahydrofolate + L-Glutamate <=> ADP + Orthophosphate + THF-L-glutamate (R00942, EC 6.3.2.17). Catalysed by dihydrofolate synthase / folylpolyglutamate synthase: folC.
* Folate => Tetrahydrofolate. Tetrahydrofolate + 2 NADP+ <=> Folate + 2 NADPH + 2 H+ (R00940, EC 1.5.1.3). Catalysed by dihydrofolate reductase: folA.
* Dihydrofolate <=> Folate. Dihydrofolate + NADP+ <=> Folate + NADPH + H+ (R02236, EC 1.5.1.3). Catalysed by dihydrofolate reductase: folA.
* 4a-Hydroxytetrahydrobiopterin => Dihydrobiopterin. 4a-Hydroxytetrahydrobiopterin <=> Dihydrobiopterin + H2O (R04734, EC 4.2.1.96). Catalysed by 4a-hydroxytetrahydrobiopterin dehydratase: Q9L42_011435.
* 7,8-Dihydrobiopterin => Tetrahydrobiopterin. Tetrahydrobiopterin + NADP+ <=> 7,8-Dihydrobiopterin + NADPH + H+ (R11765, EC 1.5.1.3, 1.5.1.33). Catalysed by dihydrofolate reductase: folA; pteridine reductase: Q9L42_004845.
* Molybdoenzyme molybdenum cofactor => Guanylyl molybdenum cofactor. Molybdoenzyme molybdenum cofactor + GTP <=> Guanylyl molybdenum cofactor + Diphosphate (R11581, EC 2.7.7.77). Catalysed by molybdenum cofactor guanylyltransferase: mobA (Q9L42_015540).
* Molybdoenzyme molybdenum cofactor => Cytidylyl molybdenum cofactor. Molybdoenzyme molybdenum cofactor + CTP <=> Cytidylyl molybdenum cofactor + Diphosphate (R11582, EC 2.7.7.76). Catalysed by molybdenum cofactor cytidylyltransferase: Q9L42_002800.
* Chorismate => 4-Amino-4-deoxychorismate. Chorismate + L-Glutamine <=> 4-Amino-4-deoxychorismate + L-Glutamate (R01716, EC 2.6.1.85). Catalysed by para-aminobenzoate synthetase component I: pabB (Q9L42_015080).
* 4-Amino-4-deoxychorismate => 4-Aminobenzoate. 4-Amino-4-deoxychorismate <=> 4-Aminobenzoate + Pyruvate (R05553, EC 4.1.3.38). Catalysed by 4-amino-4-deoxychorismate lyase: pabC (Q9L42_017070).
* Biopterin => Tetrahydrobiopterin. Tetrahydrobiopterin + 2 NADP+ <=> Biopterin + 2 NADPH + 2 H+ (R01812, EC 1.5.1.33). Catalysed by pteridine reductase: Q9L42_004845.
* 5,6,7,8-Tetrahydromethanopterin => Tetrahydrosarcinapterin. ATP + 5,6,7,8-Tetrahydromethanopterin + L-Glutamate <=> ADP + Orthophosphate + Tetrahydrosarcinapterin (R09594, EC 6.3.2.33). Catalysed by tetrahydromethanopterin:alpha-L-glutamate ligase: Q9L42_015110.
* 7,8-Dihydromethanopterin => 5,6,7,8-Tetrahydromethanopterin. 5,6,7,8-Tetrahydromethanopterin + Acceptor <=> 7,8-Dihydromethanopterin + Reduced acceptor (R10802, EC 1.5.99.15). Catalysed by dihydromethanopterin reductase (acceptor): Q9L42_015780.
* 5-Phospho-alpha-D-ribose 1-diphosphate + 4-Hydroxybenzoate => 4-(beta-D-Ribofuranosyl)phenol 5'-phosphate. 5-Phospho-alpha-D-ribose 1-diphosphate + 4-Hydroxybenzoate <=> 4-(beta-D-Ribofuranosyl)phenol 5'-phosphate + CO2 + Diphosphate (R11102, EC 2.4.2.54). Catalysed by beta-ribofuranosylaminobenzene 5'-phosphate synthase: Q9L42_015125.
* Biopterin => 7,8-Dihydrobiopterin. 7,8-Dihydrobiopterin + NADP+ <=> Biopterin + NADPH + H+ (R12644, EC 1.5.1.33). Catalysed by pteridine reductase: Q9L42_004845.
* THF-polyglutamate <=> THF-polyglutamate. ATP + THF-polyglutamate(n) + L-Glutamate <=> ADP + Orthophosphate + THF-polyglutamate(n+1) (R04241, EC 6.3.2.17). Catalysed by dihydrofolate synthase / folylpolyglutamate synthase: folC.

Name of this pathway: Folate biosynthesis - Methylomarinum roseum
KEGG pathway mech00790
Class: Metabolism > Metabolism of cofactors and vitamins

Modules complete in this genome
* Tetrahydrofolate biosynthesis, GTP => THF (M00126)
* Molybdenum cofactor biosynthesis, GTP => molybdenum cofactor (M00880)
* PreQ1 biosynthesis, GTP => 7-Aminomethyl-7-deazaguanine (M00988)
